Protein processing in endoplasmic reticulum - Aristolochia californica
KEGG pathway acak04141
Organism: Aristolochia californica (Eukaryotes > Plants > other Core angiosperms > Birthwort family)
The steps and any description are KEGG's general ones. This genome's genes are matched to them by orthology.
Class: Genetic Information Processing > Folding, sorting and degradation

The endoplasmic reticulum (ER) is a subcellular organelle where proteins are folded with the help of lumenal chaperones. Newly synthesized peptides enter the ER via the sec61 pore and are glycosylated. Correctly folded proteins are packaged into transport vesicles that shuttle them to the Golgi complex. Misfolded proteins are retained within the ER lumen in complex with molecular chaperones. Proteins that are terminally misfolded bind to BiP and are directed toward degradation through the proteasome in a process called ER-associated degradation (ERAD). Accumulation of misfolded proteins in the ER causes ER stress and activates a signaling pathway called the unfolded protein response (UPR). In certain severe situations, however, the protective mechanisms activated by the UPR are not sufficient to restore normal ER function and cells die by apoptosis.

Interactions and regulation (reference wiring, genes placed by orthology)
* Key: -> activation, -| inhibition, => induced expression, =| repressed expression, --- binding, -+- dissociation, ..> indirect effect, -/- lost interaction, ... state change.
* 137939438 [SEC13] group (137939438 [SEC13], 137943891 [SEC13], 137957075 [SEC31], 137958643 [SEC31], 137960568 [SEC31]) --- 137945244 [SEC23] group (137945244 [SEC23], 137948080 [SEC23], 137950544 [SEC23], 137952388 [SEC23], 137962005 [SEC23], 137934173 [SEC24], 137948230 [SEC24], 137958483 [SEC24]); 137956137 [SAR1]/137958911 [SAR1]
* 137946199 [PREB]/137950433 [PREB]/137955620 [PREB] -> 137956137 [SAR1]/137958911 [SAR1]
* 137938857 [ERO1L]/137943979 [ERO1L] -> 137937264 [PDIA1] group (137937264 [PDIA1], 137943615 [PDIA1], 137946008 [PDIA1], 137946096 [PDIA1], 137946308 [PDIA1], 137950183 [PDIA1], 137950563 [PDIA1], 137955888 [PDIA1], 137962294 [PDIA1], 137963235 [PDIA1], 137943246 [PDIA6], 137956258 [PDIA6], 137959053 [PDIA6], 137966481 [PDIA6])
* 137956845 [BCAP31] group (137956845 [BCAP31], 137961984 [BCAP31], 137962296 [BCAP31], 137962775 [BCAP31]) --- the complex of 137938884 [SSR1] group (137938884 [SSR1], 137944036 [SSR1], 137945967 [SSR2], 137949970 [SSR2]) + 137937092 [SEC61A] group (137937092 [SEC61A], 137949526 [SEC61A], 137966138 [SEC61A], 137966291 [SEC61A], 137967166 [SEC61A], 137942418 [SEC61B], 137944335 [SEC61B], 137946196 [SEC61B], 137950655 [SEC61B], 137966461 [SEC61B], 137958138 [SEC61G], 137962880 [SEC61G], 137963216 [SEC61G], 137963707 [SEC61G])
* 137938127 [UBXN1_4] group (137938127 [UBXN1_4], 137944056 [UBXN1_4], 137962489 [UBXN1_4], 137959228 [UBXN6], 137951953 [NSFL1C], 137952851 [NSFL1C]) --- 137937529 [VCP] group (137937529 [VCP], 137938602 [VCP], 137942119 [VCP], 137949710 [VCP])
* 137954814 [NPLOC4]/137958403 [NPLOC4] --- 137937529 [VCP] group; 137951556 [UFD1]/137953015 [UFD1]

Genes
* 137933888: DnaJ homolog subfamily A member 2 [K09503]
* 137933917: DnaJ homolog subfamily A member 2 [K09503]
* 137933997: ER degradation enhancer, mannosidase alpha-like 2 [K10085]
* 137934006: E3 ubiquitin-protein ligase synoviolin [K10601; EC 2.3.2.27]
* 137934009: E3 ubiquitin-protein ligase AMFR [K10636; EC 2.3.2.36]
* 137934037: Derlin-2/3 [K13989]
* 137934173: protein transport protein SEC24 [K14007]
* 137934200: E3 ubiquitin-protein ligase MARCH6 [K10661; EC 2.3.2.27]
* 137934339: HSP20 family protein [K13993]
* 137934358: calreticulin [K08057]
* 137934519: dolichyl-diphosphooligosaccharide---protein glycosyltransferase subunit DAD1/OST2 [K12668]
* 137934554: heat shock 70kDa protein 1/6/8 [K03283]
* 137934569: heat shock 70kDa protein 1/6/8 [K03283]
* 137934578: ubiquitin-conjugating enzyme E2 G1 [K10575; EC 2.3.2.23]
* 137934890: endoplasmic reticulum Man9GlcNAc2 1,2-alpha-mannosidase [K23741; EC 3.2.1.209]
* 137934921: E3 ubiquitin-protein ligase RNF5/185 [K10666; EC 2.3.2.27]
* 137934992: HSP20 family protein [K13993]
* 137935361: HSP20 family protein [K13993]
* 137935377: HSP20 family protein [K13993]
* 137935920: molecular chaperone HtpG [K04079]
* 137936038: ubiquitin-conjugating enzyme E2 D [K06689; EC 2.3.2.23]
* 137936094: calreticulin [K08057]
* 137936189: ER degradation enhancer, mannosidase alpha-like 1 [K10084]
* 137936318: HSP20 family protein [K13993]
* 137936375: ubiquitin-conjugating enzyme E2 D [K06689; EC 2.3.2.23]
* 137936530: heat shock protein 90kDa beta [K09487]
* 137936671: mannosyl-oligosaccharide alpha-1,2-mannosidase [K01230; EC 3.2.1.113]
* 137936745: protein OS-9 [K10088]
* 137936886: oligosaccharyltransferase complex subunit OSTC [K26501]
* 137936964: translocation protein SEC62 [K12275]
* 137937092: protein transport protein SEC61 subunit alpha [K10956]
* 137937264: protein disulfide-isomerase A1 [K09580; EC 5.3.4.1]
* 137937488: ubiquitin thioesterase OTU1 [K13719; EC 3.1.2.-]
* 137937529: transitional endoplasmic reticulum ATPase [K13525]
* 137937595: molecular chaperone HtpG [K04079]
* 137937646: Derlin-2/3 [K13989]
* 137937876: calreticulin [K08057]
* 137938127: UBX domain-containing protein 1/4 [K24348]
* 137938146: dolichyl-diphosphooligosaccharide---protein glycosyltransferase [K07151; EC 2.4.99.18]
* 137938192: ubiquitin-conjugating enzyme E2 D [K06689; EC 2.3.2.23]
* 137938494: S-phase kinase-associated protein 1 [K03094]
* 137938602: transitional endoplasmic reticulum ATPase [K13525]
* 137938640: endoplasmic reticulum chaperone BiP [K09490; EC 5.6.1.10]
* 137938706: dolichyl-diphosphooligosaccharide---protein glycosyltransferase subunit 1 (ribophorin I) [K12666]
* 137938742: S-phase kinase-associated protein 1 [K03094]
* 137938800: heat shock protein 90kDa beta [K09487]
* 137938857: ERO1-like protein alpha [K10950; EC 1.8.4.-]
* 137938884: translocon-associated protein subunit alpha [K13249]
* 137939102: ubiquilin [K04523]
* 137939300: hypoxia up-regulated 1 [K09486]
* 137939438: protein transport protein SEC13 [K14004]
* 137940094: HSP20 family protein [K13993]
* 137940192: ubiquitin-conjugating enzyme E2 D [K06689; EC 2.3.2.23]
* 137940261: calreticulin [K08057]
* 137940406: mannosyl-oligosaccharide alpha-1,2-mannosidase [K01230; EC 3.2.1.113]
* 137940427: HSP20 family protein [K13993]
* 137940437: HSP20 family protein [K13993]
* 137940508: HSP20 family protein [K13993]
* 137941024: HSP20 family protein [K13993]
* 137941113: HSP20 family protein [K13993]
* 137941114: HSP20 family protein [K13993]
* 137941313: HSP20 family protein [K13993]
* 137941507: molecular chaperone HtpG [K04079]
* 137941571: translocation protein SEC62 [K12275]
* 137941789: heat shock protein 90kDa beta [K09487]
* 137941813: ubiquitin-conjugating enzyme E2 D [K06689; EC 2.3.2.23]
* 137941932: hsp70-interacting protein [K09562]
* 137942119: transitional endoplasmic reticulum ATPase [K13525]
* 137942198: molecular chaperone HtpG [K04079]
* 137942373: HSP20 family protein [K13993]
* 137942374: HSP20 family protein [K13993]
* 137942375: HSP20 family protein [K13993]
* 137942376: HSP20 family protein [K13993]
* 137942418: protein transport protein SEC61 subunit beta [K09481]
* 137942425: DnaJ homolog subfamily C member 3 [K09523]
* 137942521: ataxin-3 [K11863; EC 3.4.22.-]
* 137942847: ubiquitin-conjugating enzyme E2 D [K06689; EC 2.3.2.23]
* 137943062: HSP20 family protein [K13993]
* 137943067: HSP20 family protein [K13993]
* 137943246: protein disulfide-isomerase A6 [K09584; EC 5.3.4.1]
* 137943615: protein disulfide-isomerase A1 [K09580; EC 5.3.4.1]
* 137943876: S-phase kinase-associated protein 1 [K03094]
* 137943891: protein transport protein SEC13 [K14004]
* 137943892: HSP20 family protein [K13993]
* 137943927: endoplasmic reticulum chaperone BiP [K09490; EC 5.6.1.10]
* 137943979: ERO1-like protein alpha [K10950; EC 1.8.4.-]
* 137944012: ubiquitin-conjugating enzyme E2 D [K06689; EC 2.3.2.23]
* 137944019: calnexin [K08054]
* 137944036: translocon-associated protein subunit alpha [K13249]
* 137944056: UBX domain-containing protein 1/4 [K24348]
* 137944131: serine/threonine-protein kinase/endoribonuclease IRE1 [K08852; EC 2.7.11.1, 3.1.26.-]
* 137944307: HSP20 family protein [K13993]
* 137944335: protein transport protein SEC61 subunit beta [K09481]
* 137944402: E3 ubiquitin-protein ligase RNF5/185 [K10666; EC 2.3.2.27]
* 137944538: S-phase kinase-associated protein 1 [K03094]
* 137944750: ubiquilin [K04523]
* 137944812: calreticulin [K08057]
* 137944898: S-phase kinase-associated protein 1 [K03094]
* 137944910: hypoxia up-regulated 1 [K09486]
* 137944920: heat shock protein 90kDa beta [K09487]
* 137944947: dolichyl-diphosphooligosaccharide---protein glycosyltransferase subunit 1 (ribophorin I) [K12666]
* 137945019: dolichyl-diphosphooligosaccharide---protein glycosyltransferase [K07151; EC 2.4.99.18]
* 137945244: protein transport protein SEC23 [K14006]
* 137945368: UV excision repair protein RAD23 [K10839]
* 137945554: heat shock 70kDa protein 1/6/8 [K03283]
* 137945591: membrane-bound transcription factor site-1 protease [K08653; EC 3.4.21.112]
* 137945770: DnaJ homolog subfamily B member 12 [K09518]
* 137945910: mannosyl-oligosaccharide alpha-1,3-glucosidase [K05546; EC 3.2.1.207]
* 137945937: STIP1 homology and U-box containing protein 1 [K09561; EC 2.3.2.27]
* 137945967: translocon-associated protein subunit beta [K13250]
* 137946008: protein disulfide-isomerase A1 [K09580; EC 5.3.4.1]
* 137946022: Derlin-2/3 [K13989]
* 137946096: protein disulfide-isomerase A1 [K09580; EC 5.3.4.1]
* 137946171: heat shock 70kDa protein 1/6/8 [K03283]
* 137946196: protein transport protein SEC61 subunit beta [K09481]
* 137946199: prolactin regulatory element-binding protein [K14003]
* 137946290: HSP20 family protein [K13993]
* 137946308: protein disulfide-isomerase A1 [K09580; EC 5.3.4.1]
* 137946352: translation initiation factor 2 subunit 1 [K03237]
* 137946974: transmembrane protein 258 [K26502]
* 137947053: UDP-glucose:glycoprotein glucosyltransferase [K11718; EC 2.4.1.-]
* 137947587: DnaJ homolog subfamily A member 2 [K09503]
* 137947842: DnaJ homolog subfamily A member 2 [K09503]
* 137947852: DnaJ homolog subfamily A member 2 [K09503]
* 137947916: molecular chaperone HtpG [K04079]
* 137948052: E3 ubiquitin-protein ligase MARCH6 [K10661; EC 2.3.2.27]
* 137948080: protein transport protein SEC23 [K14006]
* 137948126: E3 ubiquitin-protein ligase AMFR [K10636; EC 2.3.2.36]
* 137948175: E3 ubiquitin-protein ligase RNF5/185 [K10666; EC 2.3.2.27]
* 137948205: E3 ubiquitin-protein ligase synoviolin [K10601; EC 2.3.2.27]
* 137948230: protein transport protein SEC24 [K14007]
* 137949526: protein transport protein SEC61 subunit alpha [K10956]
* 137949710: transitional endoplasmic reticulum ATPase [K13525]
* 137949860: UV excision repair protein RAD23 [K10839]
* 137949891: heat shock 70kDa protein 1/6/8 [K03283]
* 137949970: translocon-associated protein subunit beta [K13250]
* 137950169: DnaJ homolog subfamily B member 12 [K09518]
* 137950183: protein disulfide-isomerase A1 [K09580; EC 5.3.4.1]
* 137950274: heat shock 70kDa protein 1/6/8 [K03283]
* 137950387: Derlin-2/3 [K13989]
* 137950433: prolactin regulatory element-binding protein [K14003]
* 137950480: membrane-bound transcription factor site-1 protease [K08653; EC 3.4.21.112]
* 137950544: protein transport protein SEC23 [K14006]
* 137950563: protein disulfide-isomerase A1 [K09580; EC 5.3.4.1]
* 137950605: transmembrane protein 258 [K26502]
* 137950620: heat shock 70kDa protein 1/6/8 [K03283]
* 137950655: protein transport protein SEC61 subunit beta [K09481]
* 137950758: translation initiation factor 2 subunit 1 [K03237]
* 137950777: STIP1 homology and U-box containing protein 1 [K09561; EC 2.3.2.27]
* 137951116: S-phase kinase-associated protein 1 [K03094]
* 137951431: phospholipase A-2-activating protein [K14018]
* 137951556: ubiquitin fusion degradation protein 1 [K14016]
* 137951626: HSP20 family protein [K13993]
* 137951727: E3 ubiquitin-protein ligase RNF5/185 [K10666; EC 2.3.2.27]
* 137951746: ubiquitin conjugation factor E4 B [K10597; EC 2.3.2.27]
* 137951953: UBX domain-containing protein 1 [K14012]
* 137952388: protein transport protein SEC23 [K14006]
* 137952818: dolichyl-diphosphooligosaccharide---protein glycosyltransferase [K07151; EC 2.4.99.18]
* 137952822: HSP20 family protein [K13993]
* 137952823: HSP20 family protein [K13993]
* 137952851: UBX domain-containing protein 1 [K14012]
* 137952858: HSP20 family protein [K13993]
* 137953015: ubiquitin fusion degradation protein 1 [K14016]
* 137953050: peptide-N4-(N-acetyl-beta-glucosaminyl)asparagine amidase [K01456; EC 3.5.1.52]
* 137953449: HSP20 family protein [K13993]
* 137953491: HSP20 family protein [K13993]
* 137953576: HSP20 family protein [K13993]
* 137953630: E3 ubiquitin-protein ligase RNF5/185 [K10666; EC 2.3.2.27]
* 137953794: translocation protein SEC63 [K09540]
* 137954814: nuclear protein localization protein 4 [K14015]
* 137954871: heat shock protein 90kDa beta [K09487]
* 137954958: HSP20 family protein [K13993]
* 137955562: cullin 1 [K03347]
* 137955588: UV excision repair protein RAD23 [K10839]
* 137955620: prolactin regulatory element-binding protein [K14003]
* 137955778: ubiquitin-conjugating enzyme E2 J2 [K04554; EC 2.3.2.23]
* 137955888: protein disulfide-isomerase A1 [K09580; EC 5.3.4.1]
* 137955958: DnaJ homolog subfamily B member 11 [K09517]
* 137956137: GTP-binding protein SAR1 [K07953; EC 3.6.5.-]
* 137956172: protein kinase C substrate 80K-H [K08288]
* 137956258: protein disulfide-isomerase A6 [K09584; EC 5.3.4.1]
* 137956440: E3 ubiquitin-protein ligase RBX1 [K03868; EC 2.3.2.32]
* 137956605: ubiquitin-conjugating enzyme E2 J1 [K10578; EC 2.3.2.23]
* 137956626: dolichyl-diphosphooligosaccharide---protein glycosyltransferase subunit MAGT1/TUSC3 [K19478]
* 137956650: dolichyl-diphosphooligosaccharide---protein glycosyltransferase subunit DDOST/WBP1 [K12670]
* 137956655: DnaJ homolog subfamily B member 12 [K09518]
* 137956788: SEL1 protein [K14026]
* 137956845: B-cell receptor-associated protein 31 [K14009]
* 137957075: protein transport protein SEC31 [K14005]
* 137958138: protein transport protein SEC61 subunit gamma and related proteins [K07342]
* 137958328: E3 ubiquitin-protein ligase AMFR [K10636; EC 2.3.2.36]
* 137958403: nuclear protein localization protein 4 [K14015]
* 137958483: protein transport protein SEC24 [K14007]
* 137958643: protein transport protein SEC31 [K14005]
* 137958689: S-phase kinase-associated protein 1 [K03094]
* 137958706: UV excision repair protein RAD23 [K10839]
* 137958772: cullin 1 [K03347]
* 137958911: GTP-binding protein SAR1 [K07953; EC 3.6.5.-]
* 137958934: DnaJ homolog subfamily B member 12 [K09518]
* 137959053: protein disulfide-isomerase A6 [K09584; EC 5.3.4.1]
* 137959059: E3 ubiquitin-protein ligase RBX1 [K03868; EC 2.3.2.32]
* 137959212: DnaJ homolog subfamily B member 11 [K09517]
* 137959228: UBX domain-containing protein 6 [K14011]
* 137959282: endoplasmic reticulum chaperone BiP [K09490; EC 5.6.1.10]
* 137959301: protein kinase C substrate 80K-H [K08288]
* 137959819: dolichyl-diphosphooligosaccharide---protein glycosyltransferase subunit DDOST/WBP1 [K12670]
* 137959839: ubiquitin-conjugating enzyme E2 J1 [K10578; EC 2.3.2.23]
* 137959919: ubiquitin-conjugating enzyme E2 J2 [K04554; EC 2.3.2.23]
* 137959954: dolichyl-diphosphooligosaccharide---protein glycosyltransferase subunit 1 (ribophorin I) [K12666]
* 137960164: HSP20 family protein [K13993]
* 137960568: protein transport protein SEC31 [K14005]
* 137961918: calreticulin [K08057]
* 137961984: B-cell receptor-associated protein 31 [K14009]
* 137961989: dolichyl-diphosphooligosaccharide---protein glycosyltransferase subunit MAGT1/TUSC3 [K19478]
* 137962005: protein transport protein SEC23 [K14006]
* 137962071: calnexin [K08054]
* 137962138: HSP20 family protein [K13993]
* 137962162: translocation protein SEC63 [K09540]
* 137962294: protein disulfide-isomerase A1 [K09580; EC 5.3.4.1]
* 137962296: B-cell receptor-associated protein 31 [K14009]
* 137962466: ubiquitin-conjugating enzyme E2 D [K06689; EC 2.3.2.23]
* 137962489: UBX domain-containing protein 1/4 [K24348]
* 137962526: endoplasmic reticulum Man9GlcNAc2 1,2-alpha-mannosidase [K23741; EC 3.2.1.209]
* 137962775: B-cell receptor-associated protein 31 [K14009]
* 137962844: S2P endopeptidase [K07765; EC 3.4.24.85]
* 137962880: protein transport protein SEC61 subunit gamma and related proteins [K07342]
* 137962923: dolichyl-diphosphooligosaccharide---protein glycosyltransferase subunit 1 (ribophorin I) [K12666]
* 137963076: heat shock protein 90kDa beta [K09487]
* 137963216: protein transport protein SEC61 subunit gamma and related proteins [K07342]
* 137963235: protein disulfide-isomerase A1 [K09580; EC 5.3.4.1]
* 137963483: S-phase kinase-associated protein 1 [K03094]
* 137963607: hsp70-interacting protein [K09562]
* 137963707: protein transport protein SEC61 subunit gamma and related proteins [K07342]
* 137963751: dolichyl-diphosphooligosaccharide--protein glycosyltransferase subunit KCP2 [K28202]
* 137963983: HSP20 family protein [K13993]
* 137964033: mannosyl-oligosaccharide glucosidase [K01228; EC 3.2.1.106]
* 137965497: heat shock 70kDa protein 1/6/8 [K03283]
* 137965504: ubiquitin-conjugating enzyme E2 D [K06689; EC 2.3.2.23]
* 137965551: heat shock 70kDa protein 1/6/8 [K03283]
* 137965592: HSP20 family protein [K13993]
* 137965758: HSP20 family protein [K13993]
* 137965774: HSP20 family protein [K13993]
* 137965952: ubiquitin-conjugating enzyme E2 D [K06689; EC 2.3.2.23]
* 137966128: Derlin-2/3 [K13989]
* 137966138: protein transport protein SEC61 subunit alpha [K10956]
* 137966169: ubiquitin thioesterase OTU1 [K13719; EC 3.1.2.-]
* 137966291: protein transport protein SEC61 subunit alpha [K10956]
* 137966394: ubiquitin-conjugating enzyme E2 G1 [K10575; EC 2.3.2.23]
* 137966461: protein transport protein SEC61 subunit beta [K09481]
* 137966481: protein disulfide-isomerase A6 [K09584; EC 5.3.4.1]
* 137966494: DnaJ homolog subfamily C member 3 [K09523]
* 137966497: ataxin-3 [K11863; EC 3.4.22.-]
* 137966533: HSP20 family protein [K13993]
* 137966863: heat shock protein 90kDa beta [K09487]
* 137967085: dolichyl-diphosphooligosaccharide---protein glycosyltransferase subunit 2 (ribophorin II) [K12667]
* 137967119: heat shock 70kDa protein 1/6/8 [K03283]
* 137967166: protein transport protein SEC61 subunit alpha [K10956]

Compounds on the reference map, across all species
Calcium cation; (Glc)3 (GlcNAc)2 (Man)9 (Asn)1; (Glc)1 (GlcNAc)2 (Man)9 (Asn)1; (GlcNAc)2 (Man)9 (Asn)1; (GlcNAc)2 (Man)5 (Asn)1; (GlcNAc)2 (Man)8 (Asn)1

Related pathways
* N-Glycan biosynthesis; Proteasome; Protein export
